CTP biosynthesis via salvage pathway in Neomonachus schauinslandi

Class: Pyrimidine metabolism. Proteins placed by automatic annotation (unreviewed entries).

Sub-pathway: CTP from cytidine
Step 1 of 3: uridine/cytidine kinase (EC 2.7.1.48). Genes: UCKL1 (A0A2Y9G324), UCK2 (A0A8M1MHZ4), UCK1 (A0A8M1MU94)
  uridine + ATP = UMP + ADP + H(+) [RHEA:16825]
  cytidine + ATP = CMP + ADP + H(+) [RHEA:24674]
Step 1 of 3: uridine/cytidine kinase (EC 2.7.1.48). Genes: UCKL1 (A0A2Y9G2X0), UCK1 (A0A2Y9H746), UCK2 (A0A2Y9HR51)
  cytidine + ATP = CMP + ADP + H(+) [RHEA:24674]
  uridine + ATP = UMP + ADP + H(+) [RHEA:16825]
